Carbohydrate-active enzymes of one genome, by CAZy family (locus or protein name [GenBank protein]).
Glycoside Hydrolases (GH) in 35 proteins; GlycosylTransferases (GT) in 40 proteins; Carbohydrate Esterases (CE) in 2 proteins; Carbohydrate-Binding Modules (CBM) in 10 proteins

GH1
  HRE60_07800 (AscB) [QMI51575.1]
  HRE60_07755 [QMI51566.1]
  HRE60_04660 [QMI50975.1]
GH13
  HRE60_07250 [QMI51467.1]
  HRE60_06270 [QMI51284.1]
  HRE60_06230 (GtfA) [QMI51276.1]
  HRE60_09060 (TreC) [QMI51793.1]
  HRE60_06225 [QMI51275.1]
GH23
  HRE60_05620 [QMI51161.1]
GH25
  HRE60_04745 [QMI50992.1]
  HRE60_03430 [QMI50734.1]
GH32
  HRE60_01565 [QMI50384.1]
  HRE60_08260 [QMI51659.1]
GH36
  HRE60_06260 [QMI51282.1]
GH66
  HRE60_00785 [QMI50235.1]
GH68
  HRE60_01570 [QMI50385.1]
GH70
  HRE60_06400 [QMI51308.1]
  HRE60_06545 [QMI51336.1]
  HRE60_03950 [QMI50836.1]
  HRE60_06410 [QMI51310.1]
  HRE60_03940 [QMI50834.1]
  HRE60_03945 [QMI50835.1]
GH73
  HRE60_02295 [QMI50517.1]
  HRE60_04440 [QMI50933.1]
  HRE60_00650 [QMI50213.1]
  HRE60_05360 [QMI51109.1]
GH77
  HRE60_04835 (MalQ) [QMI51010.1]
GH87
  HRE60_03505 [QMI50749.1]
GHnc
  HRE60_09735 (fragment) [QMI51917.1]
  HRE60_10515 [QMI52108.1]
  HRE60_09265 [QMI51832.1]
GT1
  HRE60_05975 [QMI51227.1]
GT2
  HRE60_05965 [QMI51225.1]
  HRE60_06955 [QMI51412.1]
  HRE60_09620 [QMI51895.1]
  HRE60_06985 [QMI51418.1]
  HRE60_04600 [QMI50963.1]
  HRE60_03935 [QMI50833.1]
  HRE60_07790 [QMI51573.1]
  HRE60_04595 [QMI50962.1]
  HRE60_09625 [QMI51896.1]
  HRE60_06970 [QMI51415.1]
  HRE60_07010 [QMI51422.1]
  HRE60_07000 [QMI51961.1]
GT2+GT8
  HRE60_06620 [QMI51350.1]
GT4
  HRE60_04250 (PelF) [QMI50895.1]
  HRE60_02595 [QMI50575.1]
  HRE60_02590 [QMI50574.1]
  HRE60_06590 (GtfA) [QMI51344.1]
  HRE60_01855 (GtfA) [QMI50432.1]
  HRE60_06975 [QMI51416.1]
  HRE60_07780 [QMI51571.1]
  HRE60_04585 [QMI50960.1]
  HRE60_04580 [QMI50959.1]
GT5
  HRE60_06725 (GlgA) [QMI51368.1]
GT8
  HRE60_07795 [QMI51574.1]
  HRE60_06585 (GtfB) [QMI51343.1]
  HRE60_07785 [QMI51572.1]
  HRE60_01860 (GtfB) [QMI50433.1]
GT28
  HRE60_03610 [QMI50770.1]
GT35
  HRE60_04840 (GlgP) [QMI51011.1]
  HRE60_06720 [QMI51367.1]
GT51
  HRE60_01010 [QMI50279.1]
  HRE60_01120 [QMI50298.1]
  HRE60_08990 [QMI51779.1]
GT113
  HRE60_06570 [QMI51340.1]
  HRE60_04625 [QMI50968.1]
GT119
  HRE60_02235 [QMI50506.1]
  HRE60_03955 [QMI50837.1]
GT125
  HRE60_04605 [QMI50964.1]
CE4
  HRE60_07400 [QMI51497.1]
CE9
  HRE60_02320 (NagA) [QMI50522.1]
CBM41+CBM41+CBM48+GH13
  HRE60_04755 [QMI50994.1]
CBM41+CBM48+GH13
  HRE60_06745 (PulA) (fragment) [QMI51372.1]
CBM48+GH13
  HRE60_06740 (GlgB) [QMI51371.1]
CBM50
  HRE60_09740 [QMI51918.1]
  HRE60_01995 [QMI50460.1]
  HRE60_03405 [QMI50729.1]
  HRE60_08445 [QMI51694.1]
CBM66+GH32+CBM66
  HRE60_05860 [QMI51206.1]

Name of this entry: Streptococcus salivarius DB-B5.